Organism: Otolemur garnettii. Proteins placed by automatic annotation (unreviewed entries).

Sub-pathway: D-glyceraldehyde 3-phosphate and beta-D-fructose 6-phosphate from D-ribose 5-phosphate and D-xylulose 5-phosphate (non-oxidative stage)
Step 2 of 3: transaldolase (EC 2.2.1.2). Genes: ENSOGAG00000005673.2 (H0WSK5)
  D-sedoheptulose 7-phosphate + D-glyceraldehyde 3-phosphate = D-erythrose 4-phosphate + beta-D-fructose 6-phosphate [RHEA:17053]

Sub-pathway: D-ribulose 5-phosphate from D-glucose 6-phosphate (oxidative stage)
Step 1 of 3: glucose-6-phosphate dehydrogenase (NADP(+)) (EC 1.1.1.49); glucose-6-phosphate dehydrogenase [NAD(P)(+)] (EC 1.1.1.363). Genes: G6PD (B5FW99)
  D-glucose 6-phosphate + NADP(+) = 6-phospho-D-glucono-1,5-lactone + NADPH + H(+) [RHEA:15841]
Step 2 of 3: 6-phosphogluconolactonase (EC 3.1.1.31). Genes: PGLS (H0WFQ4)
  6-phospho-D-glucono-1,5-lactone + H2O = 6-phospho-D-gluconate + H(+) [RHEA:12556]
Step 2 of 3: 6-phosphogluconolactonase (EC 3.1.1.31); glucose-6-phosphate dehydrogenase (NADP(+)) (EC 1.1.1.49); glucose-6-phosphate dehydrogenase [NAD(P)(+)] (EC 1.1.1.363); glucose 1-dehydrogenase [NAD(P)(+)] (EC 1.1.1.47). Genes: ENSOGAG00000005437.2 (H0WS28)
  6-phospho-D-glucono-1,5-lactone + H2O = 6-phospho-D-gluconate + H(+) [RHEA:12556]
  D-glucose 6-phosphate + NADP(+) = 6-phospho-D-glucono-1,5-lactone + NADPH + H(+) [RHEA:15841]
  D-glucose 6-phosphate + NAD(+) = 6-phospho-D-glucono-1,5-lactone + NADH + H(+) [RHEA:38215]
  D-glucose 6-sulfate + NADP(+) = 6-sulfo-D-glucono-1,5-lactone + NADPH + H(+) [RHEA:62080]
  D-glucose + NAD(+) = D-glucono-1,5-lactone + NADH + H(+) [RHEA:14293]
  D-galactose 6-phosphate + NADP(+) = 6-phospho-D-galactono-1,5-lactone + NADPH + H(+) [RHEA:62072]
  2-deoxy-D-glucose 6-phosphate + NAD(+) = 2-deoxy-6-phospho-D-glucono-1,5-lactone + NADH + H(+) [RHEA:62064]
  D-glucosamine 6-phosphate + NADP(+) = 2-amino-2-deoxy-6-phospho-D-glucono-1,5-lactone + NADPH + 2 H(+) [RHEA:62088]
  2-deoxy-D-glucose 6-phosphate + NADP(+) = 2-deoxy-6-phospho-D-glucono-1,5-lactone + NADPH + H(+) [RHEA:62068]
  D-galactose 6-phosphate + NAD(+) = 6-phospho-D-galactono-1,5-lactone + NADH + H(+) [RHEA:62076]
  D-glucose + NADP(+) = D-glucono-1,5-lactone + NADPH + H(+) [RHEA:14405]
Step 3 of 3: phosphogluconate dehydrogenase (NADP(+)-dependent, decarboxylating) (EC 1.1.1.44). Genes: ENSOGAG00000011164.2 (H0X484)
  6-phospho-D-gluconate + NADP(+) = D-ribulose 5-phosphate + CO2 + NADPH [RHEA:10116]

Not placed at a step:
Other members. Genes: ENSOGAG00000034178.1 (H0XM63)

Pathway: pentose phosphate pathway (carbohydrate degradation) in Otolemur garnettii.
